# Coenzyme metabolism > iron-sulfur cluster assembly machinery > plastidial SUF system > assembly phase > SUF-SE sulfur transfer complex > cysteine desulfurase component NFS2

Organism: Amborella trichopoda
Source: MapMan bin assignment (PLAZA 5.0)

Genes assigned to this bin (1):
- ATR1127G182

Identifier: 7.11.1.1.2.1
Parent bin: Coenzyme metabolism > iron-sulfur cluster assembly machinery > plastidial SUF system > assembly phase > SUF-SE sulfur transfer complex
